Pathway: Tyrosine metabolism - Rahnella sikkimica
KEGG pathway rox00350
Organism: Rahnella sikkimica (Prokaryotes > Bacteria > Enterobacteria > Rahnella)
The steps and any description are KEGG's general ones. This genome's genes are matched to them by orthology.
Class: Metabolism > Amino acid metabolism

[Reactions]
L-Tyrosine <=> 3-(4-Hydroxyphenyl)pyruvate. L-Tyrosine + 2-Oxoglutarate <=> 3-(4-Hydroxyphenyl)pyruvate + L-Glutamate (R00734, EC 2.6.1.1, 2.6.1.57, 2.6.1.9). Catalysed by aspartate aminotransferase: BV494_03235, BV494_22440; aspartate aminotransferase: BV494_02765; histidinol-phosphate aminotransferase: BV494_06245, BV494_08075; aromatic-amino-acid transaminase: BV494_18630.
3-Fumarylpyruvate => Pyruvate + Fumarate. 3-Fumarylpyruvate + H2O <=> Fumarate + Pyruvate (R01085, EC 3.7.1.20). Catalysed by fumarylpyruvate hydrolase: BV494_08195.
Succinate semialdehyde => Succinate. Succinate semialdehyde + NAD+ + H2O <=> Succinate + NADH + H+ (R00713, EC 1.2.1.16). Catalysed by succinate-semialdehyde dehydrogenase / glutarate-semialdehyde dehydrogenase: BV494_10320, gabD (BV494_23610).
Succinate semialdehyde => Succinate. Succinate semialdehyde + NADP+ + H2O <=> Succinate + NADPH + H+ (R00714, EC 1.2.1.16, 1.2.1.79). Catalysed by succinate-semialdehyde dehydrogenase / glutarate-semialdehyde dehydrogenase: BV494_10320, gabD.
3,4-Dihydroxyphenylethyleneglycol <=> 3,4-Dihydroxymandelaldehyde. 3,4-Dihydroxyphenylethyleneglycol + NAD+ <=> 3,4-Dihydroxymandelaldehyde + NADH + H+ (R04880, EC 1.1.1.1). Catalysed by S-(hydroxymethyl)glutathione dehydrogenase / alcohol dehydrogenase: BV494_02380; acetaldehyde dehydrogenase / alcohol dehydrogenase: BV494_03630; alcohol dehydrogenase, propanol-preferring: BV494_09100; alcohol dehydrogenase: BV494_13995.
